# Chromatin organisation > chromatin structure > DNA bridging

Organism: Saccharum spontaneum
Source: MapMan bin assignment (PLAZA 5.0)

Chromatin organisation > chromatin structure > DNA bridging > linker histone (H1) (12):
- Sspon.08G0016410-2B
- Sspon.01G0048510-2D
- Sspon.01G0048510-1B
- Sspon.01G0015100-2B
- Sspon.05G0005020-1A
- Sspon.08G0016410-1T
- Sspon.05G0005020-2B
- Sspon.08G0016370-1A
- Sspon.08G0016410-1A
- Sspon.05G0005020-3D
- Sspon.08G0016410-3D
- Sspon.02G0026730-1A

Identifier: 12.1.2
Parent bin: Chromatin organisation > chromatin structure
Child terms with annotated genes: Chromatin organisation > chromatin structure > DNA bridging > linker histone (H1) (12)
